# IgSF CAM signaling - Phaenicophaeus curvirostris (chestnut-breasted malkoha)
KEGG pathway pcur04517
Organism: Phaenicophaeus curvirostris (chestnut-breasted malkoha) (Eukaryotes > Animals > Birds > other Neoaves)
The steps and any description are KEGG's general ones. This genome's genes are matched to them by orthology.
Only part of this genome's gene assignments is listed here.

## Interactions and regulation (reference wiring, genes placed by orthology)
* ANK3 binds SPTBN1 group (SPTBN1, SPTBN5, SPTBN4, SPTAN1).
* PTK2 activates FYN/SRC.
* FYN/SRC activates RHOA.
* F11R binds F11R.
* F11R activates AFDN, RAPGEF6/RAPGEF2, the complex of PARD3 + PARD6G/PARD6A/PARD6B + PRKCI and TJP2.
* RAPGEF6/RAPGEF2 activates RAP1B.
* AFDN activates RAP1B.
* EZR binds ACTB/ACTG1/138725623 [ACTB_G1].
* NTN3/NTN1 binds UNC5C group (UNC5C, UNC5B, UNC5A, UNC5D).
* UNC5C group activates PTPN11/138730003 [PTPN11].
* SRC activates UNC5C group by phosphorylation.
* PTK2 activates UNC5C group by phosphorylation.
* PLCG1/PLCG2/138719427 [PLCG1] activates D-myo-Inositol 1,4,5-trisphosphate.
* ITGB3 binds F11R.
* ITGB2 binds F11R.
* JAM2/JAM3 binds JAM2.
* JAM2 activates the complex of PARD3 + PARD6G/PARD6A/PARD6B + PRKCI and TJP2.
* ITGA4/ITGB1 binds JAM2.
* JAM2/JAM3 binds JAM3.
* JAM3 activates the complex of PARD3 + PARD6G/PARD6A/PARD6B + PRKCI and TJP2.
* ITGB2 binds JAM3.
* GLDN binds NFASC.
* NFASC activates ANK3, EZR and SCN8A.
* SLIT2 binds ROBO1.
* ROBO1 activates ABL1.
* ROBO1 inhibits AKT3/AKT1/138734724 [AKT].
* ABL1 inhibits CTNNB1 by phosphorylation.
* AKT3/AKT1/138734724 [AKT] inhibits GSK3B by phosphorylation.
* GSK3B inhibits CTNNB1 by phosphorylation.
* ITGB3 binds JAM3.
* IGSF5 binds IGSF5.
* IGSF5 activates MAGI1.
* MAGI1 activates RAP1B.
* The complex of CNTNAP1 + CNTN1 binds NFASC.
* The complex of WASL + PAK6/PAK2/PAK3 activates ACTB/ACTG1/138725623 [ACTB_G1].
* CLMP binds CLMP.
* RAPGEF6 activates RAP1B.
* CNTN1 binds CNTN1.
* CNTN1 activates FYN.
* NFASC binds CNTN1.
* PTPRZ1 binds CNTN1.
* CNTNAP1 activates CNTN1.
* SLIT2 binds ROBO1.
* ROBO1 activates UNC5C group, CDC42, PXN and GIT1.
* UNC5C group inhibits KDR.
* GIT1 inhibits 138720758 [ARF6].
* PXN inhibits 138720758 [ARF6].
* CDC42 activates BAIAP2.
* BAIAP2 indirectly activates ACTB/ACTG1/138725623 [ACTB_G1].
* PTPRF binds PTPRF.
* PTPRF activates the complex of CASKIN1/CASKIN2 + CASK and TRIO.
* TRIO activates RHOA.
* LRRC4C binds PTPRF.
* NPHS2 activates TRPC6 and ACTB/ACTG1/138725623 [ACTB_G1].
* MAGI1 activates ACTB/ACTG1/138725623 [ACTB_G1].
* WASL indirectly activates ARPC5 group (ARPC5, ARPC5L, ARPC3, ARPC1A, ARPC1B, ACTR3B, ACTR3, ARPC2).
* ARPC5 group activates ACTB/ACTG1/138725623 [ACTB_G1].
* CTNNB1 binds CDH1.
* MPZ binds MPZ.
* MPZ activates 138719223 [PMP2] and PMP22.
* RHOA indirectly activates PTK2, BCAR1, PXN and MYLK4/MYLK3.
* RHOA activates MSN/RDX/EZR and ACTN1/ACTN4.
* ACTN1/ACTN4 binds ACTB/ACTG1/138725623 [ACTB_G1].
* MSN/RDX/EZR binds ACTB/ACTG1/138725623 [ACTB_G1].
* PRKCA/PRKCB/PRKCG indirectly activates MAPK12 group (MAPK12, MAPK11, MAPK13, MAPK14), MAPK10/MAPK8/MAPK9 and MAPK1.
* NECTIN1/NECTIN4 binds NECTIN1.
* NECTIN1 activates AFDN.
* AFDN activates SSX2IP, ACTN1/ACTN4, SORBS1, VCL and CDC42.
* SSX2IP activates ACTB/ACTG1/138725623 [ACTB_G1].
* ACTN1/ACTN4 activates ACTB/ACTG1/138725623 [ACTB_G1].
* CDC42 indirectly activates IQGAP1.
* RAP1B indirectly activates IQGAP1.
* SORBS1 activates ACTB/ACTG1/138725623 [ACTB_G1].
* VCL activates ACTB/ACTG1/138725623 [ACTB_G1].
* SH2D1A activates FYN.
* FYN activates PRKCQ and INPP5D by phosphorylation.
* NECTIN1/NECTIN4 binds NECTIN4.
* NECTIN4 activates AFDN.
* CADM3/NECTIN1 binds CADM3.
* CADM3 activates CASK and MPP3/PALS2.
* MPP3/PALS2 indirectly activates ACTB/ACTG1/138725623 [ACTB_G1].
* CASK indirectly activates ACTB/ACTG1/138725623 [ACTB_G1].
* FYN activates PLCG1/PLCG2/138719427 [PLCG1] by phosphorylation.
* PLCG1/PLCG2/138719427 [PLCG1] indirectly activates Calcium cation.
* PLCG1/PLCG2/138719427 [PLCG1] indirectly activates MAPK1.
* GRB2 indirectly activates PIK3R3 group (PIK3R3, PIK3R2, PIK3R1, PIK3CA, PIK3CB, PIK3CD).
* PIK3R3 group indirectly activates AKT3/AKT1/138734724 [AKT].
* AKT3/AKT1/138734724 [AKT] inhibits FOXO1 by phosphorylation.
* GRB2 activates INPP5D.
* INPP5D indirectly inhibits MAP2K1/MAP2K2, PIK3R3 group and TRAF6.
* VAV3/VAV2/VAV1 indirectly activates PLCG1/PLCG2/138719427 [PLCG1].
* CD86 binds CD28.
* CD28 activates PIK3R3 group and GRB2.
* PIK3R3 group indirectly activates PDPK1.
* PDPK1 indirectly activates AKT3/AKT1/138734724 [AKT].

## Genes
* MYLK4 (138718883): myosin-light-chain kinase [K00907; EC 2.7.11.18]
* MYLK3 (138726769): myosin-light-chain kinase [K00907; EC 2.7.11.18]
* PIK3CA (138724704): phosphatidylinositol-4,5-bisphosphate 3-kinase catalytic subunit alpha/beta/delta [K00922; EC 2.7.1.153]
* PIK3CB (138724960): phosphatidylinositol-4,5-bisphosphate 3-kinase catalytic subunit alpha/beta/delta [K00922; EC 2.7.1.153]
* PIK3CD (138729995): phosphatidylinositol-4,5-bisphosphate 3-kinase catalytic subunit alpha/beta/delta [K00922; EC 2.7.1.153]
* 138719427: phosphatidylinositol phospholipase C, gamma-1 [K01116; EC 3.1.4.11]
* PLCG1 (138728518): phosphatidylinositol phospholipase C, gamma-1 [K01116; EC 3.1.4.11]
* CTNNB1 (138722117): catenin beta 1 [K02105]
* PIK3R3 (138723687): phosphoinositide-3-kinase regulatory subunit alpha/beta/delta [K02649]
* PIK3R2 (138731824): phosphoinositide-3-kinase regulatory subunit alpha/beta/delta [K02649]
* PIK3R1 (138733511): phosphoinositide-3-kinase regulatory subunit alpha/beta/delta [K02649]
* PRKCA (138728871): classical protein kinase C alpha type [K02677; EC 2.7.11.13]
* GSK3B (138725837): glycogen synthase kinase 3 beta [K03083; EC 2.7.11.26]
* INPP5D (138724779): phosphatidylinositol-3,4,5-trisphosphate 5-phosphatase 1 [K03084; EC 3.1.3.86]
* TRAF6 (138721210): TNF receptor-associated factor 6 [K03175; EC 2.3.2.27]
* FGA (138720026): fibrinogen alpha chain [K03903]
* FGB (138720028): fibrinogen beta chain [K03904]
* FGG (138720030): fibrinogen gamma chain [K03905]
* PARD3 (138721860): partitioning defective protein 3 [K04237]
* 138732937: Ras GTPase-activating protein 1 [K04352]
* RASA1 (138733093): Ras GTPase-activating protein 1 [K04352]
* FGFR1 (138731636): fibroblast growth factor receptor 1 [K04362; EC 2.7.10.1]
* GRB2 (138728786): growth factor receptor-bound protein 2 [K04364]
* MAP2K1 (138725519): mitogen-activated protein kinase kinase 1 [K04368; EC 2.7.12.2]
* MAP2K2 (138731877): mitogen-activated protein kinase kinase 2 [K04369; EC 2.7.12.2]
* MAPK1 (138727869): mitogen-activated protein kinase 1/3 [K04371; EC 2.7.11.24]
* CDC42 (138730129): cell division control protein 42 [K04393]
* PAK2 (138724869): p21-activated kinase 2 [K04410; EC 2.7.11.1]
* MAPK10 (138719864): mitogen-activated protein kinase 8/9/10 (c-Jun N-terminal kinase) [K04440; EC 2.7.11.24]
* MAPK8 (138724348): mitogen-activated protein kinase 8/9/10 (c-Jun N-terminal kinase) [K04440; EC 2.7.11.24]
* MAPK9 (138726882): mitogen-activated protein kinase 8/9/10 (c-Jun N-terminal kinase) [K04440; EC 2.7.11.24]
* MAPK12 (138717058): p38 MAP kinase [K04441; EC 2.7.11.24]
* MAPK11 (138717067): p38 MAP kinase [K04441; EC 2.7.11.24]
* MAPK13 (138730516): p38 MAP kinase [K04441; EC 2.7.11.24]
* MAPK14 (138730657): p38 MAP kinase [K04441; EC 2.7.11.24]
* AKT3 (138718144): RAC serine/threonine-protein kinase [K04456; EC 2.7.11.1]
* AKT1 (138721626): RAC serine/threonine-protein kinase [K04456; EC 2.7.11.1]
* 138734724: RAC serine/threonine-protein kinase [K04456; EC 2.7.11.1]
* RHOA (138725397): Ras homolog gene family, member A [K04513]
* IL1RAP (138724968): interleukin 1 receptor accessory protein [K04723]
* SCN8A (138732840): voltage-gated sodium channel type VIII alpha [K04840]
* KCNA1 (138724359): potassium voltage-gated channel Shaker-related subfamily A member 1 [K04874]
* KCNA2 (138730506): potassium voltage-gated channel Shaker-related subfamily A member 2 [K04875]
* KCNA4 (138720974): potassium voltage-gated channel Shaker-related subfamily A member 4 [K04877]
* 138723862: potassium voltage-gated channel Shaker-related subfamily A member 6 [K04879]
* KCNQ2 (138728497): potassium voltage-gated channel KQT-like subfamily member 2 [K04927]
* TRPC6 (138735447): transient receptor potential cation channel subfamily C member 6 [K04969]
* KDR (138720137): kinase insert domain protein receptor [K05098; EC 2.7.10.1]
* NTRK3 (138725910): neurotrophic tyrosine kinase, receptor type 3 [K05101; EC 2.7.10.1]
* CD86 (138725385): CD86 antigen [K05413]
* BAIAP2 (138728876): BAI1-associated protein 2 [K05627]
* MAGI1 (138724999): atrophin-1 interacting protein 3 (BAI1-associated protein 1) [K05631]
* CDH1 (138726498): cadherin 1, type 1, E-cadherin [K05689]
* 138725623: actin beta/gamma 1 [K05692]
* ACTB (138727791): actin beta/gamma 1 [K05692]
* ACTG1 (138728678): actin beta/gamma 1 [K05692]
* PTPRF (138723650): receptor-type tyrosine-protein phosphatase F [K05695; EC 3.1.3.48]
* ACTN1 (138721291): actinin alpha 1/4 [K05699]
* ACTN4 (138734528): actinin alpha 1/4 [K05699]
* VCL (138724237): vinculin [K05700]
* AFDN (138718052): afadin [K05702]
* FYN (138717842): tyrosine-protein kinase Fyn [K05703; EC 2.7.10.2]
* SRC (138728267): tyrosine-protein kinase Src [K05704; EC 2.7.10.2]
* ITGB1 (138721863): integrin beta 1 [K05719]
* PTK2 (138719419): focal adhesion kinase 1 [K05725; EC 2.7.10.2]
* BCAR1 (138726710): breast cancer anti-estrogen resistance 1 [K05726]
* CSK (138725679): C-terminal Src kinase [K05728; EC 2.7.10.4]
* VAV3 (138723486): guanine nucleotide exchange factor VAV [K05730]
* VAV2 (138729428): guanine nucleotide exchange factor VAV [K05730]
* VAV1 (138734039): guanine nucleotide exchange factor VAV [K05730]
* PAK3 (138726257): p21-activated kinase 3 [K05733; EC 2.7.11.1]
* PAK6 (138720828): p21-activated kinase 6 [K05735; EC 2.7.11.1]
* GIT1 (138729780): G protein-coupled receptor kinase interactor 1 [K05737]
* ARPC5 (138723301): actin related protein 2/3 complex, subunit 5 [K05754]
* ARPC5L (138729350): actin related protein 2/3 complex, subunit 5 [K05754]
* ARPC3 (138728216): actin related protein 2/3 complex, subunit 3 [K05756]
* ARPC1A (138727360): actin related protein 2/3 complex, subunit 1A/1B [K05757]
* ARPC1B (138727361): actin related protein 2/3 complex, subunit 1A/1B [K05757]
* ARPC2 (138722773): actin related protein 2/3 complex, subunit 2 [K05758]
* PXN (138727921): paxillin [K05760]
* RDX (138735458): radixin [K05762]
* MSN (138726318): moesin [K05763]
* LYN (138719135): tyrosine-protein kinase Lyn [K05854; EC 2.7.10.2]
* PLCG2 (138726678): phosphatidylinositol phospholipase C, gamma-2 [K05859; EC 3.1.4.11]
* PRKCI (138724653): atypical protein kinase C iota type [K06069; EC 2.7.11.13]
* NECTIN1 (138730804): poliovirus receptor-related protein 1 [K06081]
* SSX2IP (138723609): synovial sarcoma, X breakpoint 2 interacting protein [K06085]
* SORBS1 (138724000): sorbin and SH3 domain containing protein 1 [K06086]
* F11R (138732063): junctional adhesion molecule 1 [K06089]
* PARD6G (138718760): partitioning defective protein 6 [K06093]
* PARD6A (138726581): partitioning defective protein 6 [K06093]
* PARD6B (138728375): partitioning defective protein 6 [K06093]
* MPDZ (138733123): multiple PDZ domain protein [K06095]
* TJP2 (138733725): tight junction protein 2 [K06098]
* CASK (138729112): calcium/calmodulin-dependent serine protein kinase [K06103; EC 2.7.11.1]
* SPTAN1 (138729303): spectrin alpha, non-erythrocytic (fodrin) [K06114]
* SPTBN1 (138717044): spectrin beta, non-erythrocytic 1/4/5 [K06115]
* SPTBN5 (138721190): spectrin beta, non-erythrocytic 1/4/5 [K06115]
* SPTBN4 (138734523): spectrin beta, non-erythrocytic 1/4/5 [K06115]
* PDPK1 (138727819): 3-phosphoinositide dependent protein kinase-1 [K06276; EC 2.7.11.1]
* ITGB2 (138722555): integrin beta 2 [K06464]
* CD28 (138722947): CD28 antigen [K06470]
* ITGA4 (138722523): integrin alpha 4 [K06483]
* NCAM2 (138727818): neural cell adhesion molecule [K06491]
* NCAM1 (138730873): neural cell adhesion molecule [K06491]
* ITGB3 (138731191): integrin beta 3 [K06493]
* 138734056: C-type lectin domain family 4 member L/M [K06563]
* NECTIN4 (138732067): poliovirus receptor-related 4 [K06593]
* ABL1 (138729171): abelson tyrosine-protein kinase 1 [K06619; EC 2.7.10.2]
* JAM2 (138727898): junctional adhesion molecule 2 [K06735]
* ROBO1 (138727574): roundabout, axon guidance receptor 1 [K06753]
* NFASC (138730667): neurofascin [K06757]
* CNTN1 (138717837): contactin 1 [K06759]
* MPZ (138732283): myelin protein zero [K06770]
* CADM3 (138732262): cell adhesion molecule 3 [K06780]
* JAM3 (138730838): junctional adhesion molecule 3 [K06785]
* IGSF5 (138728637): junctional adhesion molecule 4 [K06786]
* CLMP (138730910): adipocyte-specific adhesion molecule [K06789]
* PLXNA4 (138722517): plexin A [K06820]
* PLXNA1 (138725234): plexin A [K06820]
* PLXNA2 (138730665): plexin A [K06820]
* SLIT2 (138720234): slit 2 [K06839]
* NTN3 (138727571): netrin 1 [K06843]
* NTN1 (138728742): netrin 1 [K06843]
* FOXO1 (138734074): forkhead box protein O1 [K07201]
* PTPN11 (138728186): tyrosine-protein phosphatase non-receptor type 11 [K07293; EC 3.1.3.48]
* 138730003: tyrosine-protein phosphatase non-receptor type 11 [K07293; EC 3.1.3.48]
* 138718886: tubulin beta [K07375]
* 138718889: tubulin beta [K07375]
* TUBB6 (138719000): tubulin beta [K07375]
* TUBB3 (138726723): tubulin beta [K07375]
* TUBB1 (138728483): tubulin beta [K07375]
* TUBB4B (138729137): tubulin beta [K07375]
* 138734375: tubulin beta [K07375]
* NLGN1 (138724529): neuroligin [K07378]
* NLGN3 (138726135): neuroligin [K07378]
* NLGN4X (138730332): neuroligin [K07378]
* 138734765: neuroligin [K07378]
* CNTNAP1 (138731091): contactin associated protein 1 [K07379]
* UNC5C (138719972): netrin receptor unc-5 [K07521]
* UNC5B (138723877): netrin receptor unc-5 [K07521]
* UNC5A (138727116): netrin receptor unc-5 [K07521]
* UNC5D (138731499): netrin receptor unc-5 [K07521]
* LRRC4C (138721205): netrin-G1 ligand [K07523]
* RAP1B (138718194): Ras-related protein Rap-1B [K07836]
* 138720758: ADP-ribosylation factor 6-like [K07941]
* SH2D1A (138726025): SH2 domain-containing protein 1A [K07990]
* EZR (138717970): ezrin [K08007]
* RAPGEF2 (138720073): Rap guanine nucleotide exchange factor 2 [K08018]
* RAPGEF6 (138727134): Rap guanine nucleotide exchange factor 6 [K08020]
* PTPRZ1 (138717203): receptor-type tyrosine-protein phosphatase zeta [K08114; EC 3.1.3.48]
* TRIO (138718844): triple functional domain protein [K08810; EC 2.7.11.1]
* ANK3 (138724363): ankyrin-3 [K09259]
* MYH9 (138720432): myosin heavy chain 9/10/11/14 [K10352]
* MYH11 (138727657): myosin heavy chain 9/10/11/14 [K10352]
* MYH10 (138728726): myosin heavy chain 9/10/11/14 [K10352]
* DYNLL1 (138727880): dynein light chain LC8-type [K10418]
* DYNLL2 (138729517): dynein light chain LC8-type [K10418]
* 138732876: myosin light chain 6 [K12751]
* MYL6 (138732900): myosin light chain 6 [K12751]
* MYL9 (138728431): myosin regulatory light chain 9 [K12755]
* ERC1 (138722570): ELKS/RAB6-interacting/CAST family member 1 [K16072]
* GLDN (138725681): gliomedin [K16364]
* IQGAP1 (138725770): Ras GTPase-activating-like protein IQGAP1 [K16848]
* PRKCQ (138722134): novel protein kinase C theta type [K18052; EC 2.7.11.13]
* NPHS2 (138723514): podocin [K18268]
* ACTR3B (138721817): actin-related protein 3 [K18584]
* ACTR3 (138722848): actin-related protein 3 [K18584]
* PMP22 (138728773): peripheral myelin protein 22 [K19289]
* PRKCB (138727509): classical protein kinase C beta type [K19662; EC 2.7.11.13]
* PRKCG (138734947): classical protein kinase C gamma type [K19663; EC 2.7.11.13]
* MTSS1 (138719384): metastasis suppressor protein 1 [K20128]
* MTSS2 (138726499): metastasis suppressor protein 1 [K20128]
* GRIP1 (138718252): glutamate receptor-interacting protein [K20251]
* GRIP2 (138725163): glutamate receptor-interacting protein [K20251]
* CASKIN1 (138727499): CASK-interacting protein [K21952]
* CASKIN2 (138728906): CASK-interacting protein [K21952]
* WASL (138717303): neural Wiskott-Aldrich syndrome protein [K23612]
* MPP3 (138731274): MAGUK p55 subfamily member 3 [K24049]
* 138719223: myelin P2 protein [K24977]
* SLITRK1 (138716806): SLIT and NTRK-like protein 1 [K25832]
* SLITRK2 (138726120): SLIT and NTRK-like protein 2 [K25833]
* SLITRK3 (138724608): SLIT and NTRK-like protein 3 [K25834]
* SLITRK6 (138716807): SLIT and NTRK-like protein 6 [K25837]
* PALS2 (138722277): MAGUK p55 subfamily member 6 [K28619]
